Organism: Paenibacillus albiflavus. Proteins placed by automatic annotation (unreviewed entries).

Sub-pathway: D-glyceraldehyde 3-phosphate and acetaldehyde from 2-deoxy-alpha-D-ribose 1-phosphate
Step 2 of 2: deoxyribose-phosphate aldolase (EC 4.1.2.4). Genes: deoC (E0485_17630, A0A4R4EBA4)
  2-deoxy-D-ribose 5-phosphate = D-glyceraldehyde 3-phosphate + acetaldehyde [RHEA:12821]

Pathway: 2-deoxy-D-ribose 1-phosphate degradation (carbohydrate degradation) in Paenibacillus albiflavus.
